Phenylalanine, tyrosine and tryptophan biosynthesis - Lineus longissimus (bootlace worm)
KEGG pathway llon00400
Organism: Lineus longissimus (bootlace worm) (Eukaryotes > Animals > other Protostomes > Ribbon worms)
Projected from a reference pathway through KEGG orthologs, so not all of it need apply to this organism.
Class: Metabolism > Amino acid metabolism

Reactions
Phenylpyruvate <=> L-Phenylalanine. L-Phenylalanine + 2-Oxoglutarate <=> Phenylpyruvate + L-Glutamate (R00694, EC 2.6.1.1, 2.6.1.5). Catalysed by tyrosine aminotransferase: 135495950; aspartate aminotransferase, cytoplasmic: 135489223, 135497942; aspartate aminotransferase, mitochondrial: 135495655.
3-(4-Hydroxyphenyl)pyruvate <=> L-Tyrosine. L-Tyrosine + 2-Oxoglutarate <=> 3-(4-Hydroxyphenyl)pyruvate + L-Glutamate (R00734, EC 2.6.1.1, 2.6.1.5). Catalysed by tyrosine aminotransferase: 135495950; aspartate aminotransferase, cytoplasmic: 135489223, 135497942; aspartate aminotransferase, mitochondrial: 135495655.
L-Phenylalanine => Phenylpyruvate. L-Phenylalanine + H2O + Oxygen <=> Phenylpyruvate + Ammonia + Hydrogen peroxide (R00689, EC 1.4.3.2). Catalysed by L-amino-acid oxidase: 135484249.
L-Phenylalanine => L-Tyrosine. Tetrahydrobiopterin + L-Phenylalanine + Oxygen <=> Dihydrobiopterin + L-Tyrosine + H2O (R01795, EC 1.14.16.1). Catalysed by phenylalanine-4-hydroxylase: 135487879.
L-Tyrosine => 3-(4-Hydroxyphenyl)pyruvate. L-Tyrosine + H2O + Oxygen <=> 3-(4-Hydroxyphenyl)pyruvate + Ammonia + Hydrogen peroxide (R00729, EC 1.4.3.2). Catalysed by L-amino-acid oxidase: 135484249.
